TCA cycle, glyoxylate bypass in Thioclava nitratireducens 25B10 4

Genome GCF_001940525.2 (Alphaproteobacteria); 1 of 2 orthologous groups present.

- AceB, Malate synthase (COG2225; EC 2.3.3.9): BMG03_RS13355 (WP_075775502.1, 721 aa)
  glyoxylate + acetyl-CoA + H2O = (S)-malate + CoA + H(+)
Not found in this genome: AceA (COG2224)
